Organism: Zoysia japonica ssp. nagirizaki
Source: MapMan bin assignment (PLAZA 5.0)

Clathrin coated (CCV) machinery (50):
Zjn_sc00001.1.g03400.1.am.mkhc, Zjn_sc00002.1.g01220.1.sm.mkhc, Zjn_sc00002.1.g06330.1.am.mk, Zjn_sc00002.1.g11490.1.sm.mkhc, Zjn_sc00002.1.g15700.1.sm.mkhc, Zjn_sc00002.1.g17130.1.sm.mkhc, Zjn_sc00003.1.g00490.1.sm.mkhc, Zjn_sc00003.1.g04850.1.am.mk, Zjn_sc00003.1.g13570.1.am.mkhc, Zjn_sc00003.1.g14980.1.sm.mkhc, Zjn_sc00004.1.g02720.1.am.mkhc, Zjn_sc00004.1.g13630.1.sm.mkhc, Zjn_sc00007.1.g00190.1.sm.mkhc, Zjn_sc00007.1.g05340.1.sm.mkhc, Zjn_sc00008.1.g00240.1.sm.mkhc, Zjn_sc00009.1.g00200.1.sm.mkhc, Zjn_sc00009.1.g02880.1.am.mkhc, Zjn_sc00011.1.g01020.1.sm.mkhc, Zjn_sc00012.1.g00730.1.sm.mkhc, Zjn_sc00014.1.g10400.1.sm.mkhc, Zjn_sc00015.1.g00100.1.am.mkhc, Zjn_sc00022.1.g01860.1.sm.mkhc, Zjn_sc00022.1.g04880.1.sm.mkhc, Zjn_sc00023.1.g06670.1.am.mkhc, Zjn_sc00024.1.g02160.1.am.mk,
Zjn_sc00026.1.g00320.1.sm.mkhc, Zjn_sc00027.1.g00730.1.am.mkhc, Zjn_sc00029.1.g00520.1.am.mkhc, Zjn_sc00029.1.g03610.1.sm.mkhc, Zjn_sc00031.1.g02300.1.sm.mkhc, Zjn_sc00034.1.g03370.1.am.mkhc, Zjn_sc00038.1.g01200.1.am.mkhc, Zjn_sc00038.1.g01800.1.sm.mkhc, Zjn_sc00039.1.g01560.1.sm.mk, Zjn_sc00043.1.g04760.1.am.mkhc, Zjn_sc00044.1.g02010.1.sm.mkhc, Zjn_sc00054.1.g01510.1.am.mkhc, Zjn_sc00058.1.g00480.1.am.mkhc, Zjn_sc00066.1.g01510.1.sm.mkhc, Zjn_sc00067.1.g01350.1.sm.mkhc, Zjn_sc00068.1.g03650.1.sm.mkhc, Zjn_sc00068.1.g03820.1.am.mkhc, Zjn_sc00089.1.g00040.1.am.mk, Zjn_sc00096.1.g00650.1.am.mkhc, Zjn_sc00110.1.g00490.1.am.mk, Zjn_sc00123.1.g00500.1.sm.mkhc, Zjn_sc00131.1.g00210.1.am.mkhc, Zjn_sc00133.1.g00730.1.sm.mkhc, Zjn_sc00137.1.g00390.1.am.mk, Zjn_sc00141.1.g00850.1.sm.mkhc

Coat protein recruiting (19):
Zjn_sc00018.1.g00850.1.am.mkhc, Zjn_sc01057.1.g00010.1.am.mkhc, Zjn_sc00080.1.g00310.1.sm.mkhc, Zjn_sc00008.1.g10940.1.sm.mkhc, Zjn_sc00001.1.g06690.1.sm.mkhc, Zjn_sc00030.1.g01000.1.sm.mkhc, Zjn_sc00009.1.g08840.1.am.mkhc, Zjn_sc00086.1.g01770.1.am.mkhc, Zjn_sc00007.1.g06420.1.es.mkhc, Zjn_sc00069.1.g01400.1.sm.mkhc, Zjn_sc00059.1.g01270.1.sm.mkhc, Zjn_sc00009.1.g08820.1.sm.mkhc, Zjn_sc00008.1.g07060.1.sm.mkhc, Zjn_sc00037.1.g05400.1.cf.mkhc, Zjn_sc00055.1.g01300.1.sm.mk, Zjn_sc00064.1.g00220.1.sm.mkhc, Zjn_sc00014.1.g10270.1.sm.mkhc, Zjn_sc00013.1.g10350.1.sm.mkhc, Zjn_sc00086.1.g02030.1.sm.mkhc

Vacuolar protein sorting (15):
Zjn_sc00012.1.g02650.1.cf-es.mkhc, Zjn_sc00068.1.g00400.1.sm.mk, Zjn_sc00047.1.g01180.1.es.mkhc, Zjn_sc00031.1.g00390.1.sm.mkhc, Zjn_sc00044.1.g04750.1.sm.mk, Zjn_sc00032.1.g01100.1.am.mkhc, Zjn_sc00070.1.g00390.1.sm.mk, Zjn_sc00028.1.g03900.1.sm.mkhc, Zjn_sc00068.1.g00410.1.sm.mkhc, Zjn_sc00027.1.g03970.1.am.mkhc, Zjn_sc00001.1.g00860.1.sm.mkhc, Zjn_sc00003.1.g01180.1.am.mkhc, Zjn_sc00191.1.g00040.1.am.mkhc, Zjn_sc00316.1.g00020.1.am.mkhc, Zjn_sc00012.1.g03340.1.sm.mkhc

Tethering (106):
Zjn_sc00001.1.g08220.1.am.mkhc, Zjn_sc00001.1.g10380.1.sm.mkhc, Zjn_sc00002.1.g07230.1.sm.mk, Zjn_sc00002.1.g07240.1.sm.mkhc, Zjn_sc00003.1.g05810.1.sm.mkhc, Zjn_sc00003.1.g09740.1.am.mkhc, Zjn_sc00003.1.g09830.1.sm.mkhc, Zjn_sc00003.1.g12150.1.am.mkhc, Zjn_sc00004.1.g03750.1.sm.mkhc, Zjn_sc00004.1.g13340.1.sm.mkhc, Zjn_sc00005.1.g03190.1.sm.mkhc, Zjn_sc00006.1.g05430.1.sm.mkhc, Zjn_sc00008.1.g02080.1.am.mk, Zjn_sc00008.1.g02560.1.sm.mkhc, Zjn_sc00008.1.g04345.1.br, Zjn_sc00008.1.g04350.1.am.mkhc, Zjn_sc00008.1.g07510.1.sm.mkhc, Zjn_sc00009.1.g00090.1.am.mkhc, Zjn_sc00009.1.g03380.1.am.mkhc, Zjn_sc00009.1.g06660.1.sm.mkhc, Zjn_sc00009.1.g07480.1.sm.mkhc, Zjn_sc00009.1.g07890.1.am.mk, Zjn_sc00010.1.g03640.1.sm.mkhc, Zjn_sc00011.1.g01620.1.sm.mkhc, Zjn_sc00011.1.g07580.1.am.mkhc,
Zjn_sc00012.1.g00440.1.am.mk, Zjn_sc00012.1.g01460.1.am.mkhc, Zjn_sc00012.1.g03080.1.sm.mkhc, Zjn_sc00012.1.g03820.1.sm.mkhc, Zjn_sc00012.1.g03840.1.sm.mkhc, Zjn_sc00012.1.g04360.1.sm.mkhc, Zjn_sc00012.1.g06080.1.sm.mkhc, Zjn_sc00012.1.g06400.1.sm.mkhc, Zjn_sc00012.1.g07020.1.sm.mk, Zjn_sc00013.1.g01910.1.sm.mkhc, Zjn_sc00013.1.g03900.1.am.mk, Zjn_sc00013.1.g06450.1.am.mkhc, Zjn_sc00013.1.g07220.1.am.mk, Zjn_sc00013.1.g08840.1.am.mkhc, Zjn_sc00013.1.g10750.1.sm.mkhc, Zjn_sc00014.1.g01820.1.sm.mkhc, Zjn_sc00014.1.g03510.1.sm.mkhc, Zjn_sc00014.1.g07360.1.am.mk, Zjn_sc00014.1.g08910.1.sm.mkhc, Zjn_sc00014.1.g09750.1.sm.mk, Zjn_sc00015.1.g00070.1.am.mkhc, Zjn_sc00015.1.g01160.1.am.mkhc, Zjn_sc00015.1.g05970.1.sm.mkhc, Zjn_sc00015.1.g07310.1.sm.mkhc, Zjn_sc00016.1.g00890.1.sm.mkhc,
Zjn_sc00016.1.g00910.1.sm.mkhc, Zjn_sc00016.1.g06650.1.sm.mkhc, Zjn_sc00017.1.g03510.1.am.mk, Zjn_sc00018.1.g00120.1.sm.mkhc, Zjn_sc00020.1.g01190.1.sm.mk, Zjn_sc00021.1.g01050.1.sm.mkhc, Zjn_sc00022.1.g06830.1.sm.mkhc, Zjn_sc00023.1.g06140.1.sm.mkhc, Zjn_sc00023.1.g07410.1.sm.mkhc, Zjn_sc00025.1.g01970.1.sm.mkhc, Zjn_sc00025.1.g03910.1.am.mkhc, Zjn_sc00025.1.g04490.1.sm.mkhc, Zjn_sc00025.1.g04860.1.sm.mk, Zjn_sc00027.1.g00360.1.sm.mk, Zjn_sc00027.1.g01700.1.am.mkhc, Zjn_sc00027.1.g01930.1.am.mkhc, Zjn_sc00027.1.g04290.1.sm.mkhc, Zjn_sc00029.1.g01470.1.am.mkhc, Zjn_sc00029.1.g04050.1.am.mkhc, Zjn_sc00029.1.g05570.1.sm.mkhc, Zjn_sc00033.1.g00640.1.am.mk, Zjn_sc00034.1.g03870.1.sm.mkhc, Zjn_sc00035.1.g00650.1.sm.mkhc, Zjn_sc00037.1.g02990.1.sm.mkhc, Zjn_sc00038.1.g01550.1.am.mkhc,
Zjn_sc00038.1.g01950.1.am.mkhc, Zjn_sc00041.1.g01430.1.sm.mkhc, Zjn_sc00043.1.g02590.1.sm.mkhc, Zjn_sc00044.1.g02190.1.am.mk, Zjn_sc00044.1.g02910.1.am.mkhc, Zjn_sc00046.1.g01030.1.sm.mk, Zjn_sc00050.1.g01440.1.sm.mkhc, Zjn_sc00050.1.g03380.1.am.mkhc, Zjn_sc00056.1.g01610.1.sm.mkhc, Zjn_sc00056.1.g03960.1.sm.mkhc, Zjn_sc00060.1.g01320.1.am.mkhc, Zjn_sc00063.1.g00900.1.sm.mkhc, Zjn_sc00067.1.g00170.1.am.mk, Zjn_sc00068.1.g01020.1.am.mkhc, Zjn_sc00078.1.g00910.1.sm.mkhc, Zjn_sc00078.1.g01200.1.sm.mkhc, Zjn_sc00086.1.g00790.1.am.mkhc, Zjn_sc00091.1.g00120.1.am.mkhc, Zjn_sc00095.1.g00020.1.am.mkhc, Zjn_sc00104.1.g00330.1.sm.mkhc, Zjn_sc00122.1.g00100.1.sm.mkhc, Zjn_sc00122.1.g01010.1.am.mk, Zjn_sc00123.1.g00110.1.am.mk, Zjn_sc00123.1.g00470.1.am.mkhc, Zjn_sc00135.1.g00020.1.am.mkhc,
Zjn_sc00147.1.g00420.1.sm.mk, Zjn_sc00147.1.g00520.1.sm.mkhc, Zjn_sc00189.1.g00120.1.am.mk, Zjn_sc00189.1.g00130.1.am.mk, Zjn_sc00246.1.g00010.1.am.mk, Zjn_sc00634.1.g00020.1.sm.mk

Target membrane fusion (73):
Zjn_sc00027.1.g02330.1.sm.mkhc, Zjn_sc00121.1.g00250.1.sm.mkhc, Zjn_sc00002.1.g00490.1.sm.mkhc, Zjn_sc00104.1.g00480.1.sm.mkhc, Zjn_sc00002.1.g13490.1.am.mk, Zjn_sc00034.1.g00500.1.sm.mkhc, Zjn_sc00051.1.g00590.1.sm.mkhc, Zjn_sc00013.1.g03700.1.am.mk, Zjn_sc00007.1.g10160.1.sm.mkhc, Zjn_sc00065.1.g00570.1.am.mkhc, Zjn_sc00001.1.g08160.1.am.mkhc, Zjn_sc00030.1.g01660.1.am.mk, Zjn_sc00030.1.g00280.1.am.mkhc, Zjn_sc00003.1.g11350.1.sm.mk, Zjn_sc00034.1.g05920.1.sm.mkhc, Zjn_sc00012.1.g02270.1.am.mkhc, Zjn_sc00141.1.g00640.1.sm.mkhc, Zjn_sc00018.1.g07230.1.sm.mkhc, Zjn_sc00066.1.g00620.1.sm.mkhc, Zjn_sc00056.1.g03150.1.am.mkhc, Zjn_sc00054.1.g00510.1.sm.mk, Zjn_sc00071.1.g00430.1.sm.mk, Zjn_sc00038.1.g01350.1.sm.mkhc, Zjn_sc00150.1.g00800.1.sm.mk, Zjn_sc00003.1.g10060.1.sm.mkhc,
Zjn_sc00009.1.g00570.1.sm.mkhc, Zjn_sc00071.1.g00120.1.am.mk, Zjn_sc00086.1.g01220.1.am.mk, Zjn_sc00051.1.g01750.1.sm.mkhc, Zjn_sc01021.1.g00010.1.sm.mkhc, Zjn_sc00001.1.g05910.1.am.mkhc, Zjn_sc00011.1.g06190.1.sm.mkhc, Zjn_sc00017.1.g06220.1.sm.mkhc, Zjn_sc00005.1.g04330.1.am.mkhc, Zjn_sc00121.1.g00370.1.sm.mkhc, Zjn_sc00014.1.g06760.1.am.mk, Zjn_sc00003.1.g06650.1.am.mk, Zjn_sc00007.1.g07710.1.sm.mkhc, Zjn_sc00001.1.g00170.1.sm.mkhc, Zjn_sc00014.1.g03440.1.am.mk, Zjn_sc00078.1.g03180.1.sm.mkhc, Zjn_sc00019.1.g03720.1.sm.mkhc, Zjn_sc00089.1.g01140.1.sm.mkhc, Zjn_sc00005.1.g09060.1.am.mkhc, Zjn_sc00013.1.g06470.1.sm.mk, Zjn_sc00150.1.g00380.1.am.mk, Zjn_sc00022.1.g04130.1.am.mkhc, Zjn_sc00043.1.g01870.1.sm.mkhc, Zjn_sc00011.1.g01250.1.sm.mkhc, Zjn_sc00004.1.g02430.1.sm.mkhc,
Zjn_sc00008.1.g00690.1.sm.mkhc, Zjn_sc00013.1.g07490.1.sm.mkhc, Zjn_sc00089.1.g01230.1.am.mkhc, Zjn_sc00009.1.g05370.1.sm.mkhc, Zjn_sc00067.1.g01680.1.sm.mkhc, Zjn_sc00049.1.g01740.1.sm.mkhc, Zjn_sc00002.1.g10480.1.sm.mkhc, Zjn_sc00030.1.g03390.1.sm.mkhc, Zjn_sc00029.1.g05690.1.sm.mkhc, Zjn_sc00088.1.g00200.1.am.mkhc, Zjn_sc00015.1.g08170.1.am.mkhc, Zjn_sc00023.1.g00170.1.am.mkhc, Zjn_sc00031.1.g01890.1.sm.mk, Zjn_sc00004.1.g05270.1.sm.mkhc, Zjn_sc00045.1.g04880.1.sm.mkhc, Zjn_sc00015.1.g07910.1.sm.mkhc, Zjn_sc00020.1.g01970.1.am.mk, Zjn_sc00029.1.g03770.1.am.mkhc, Zjn_sc00149.1.g00130.1.sm.mkhc, Zjn_sc00003.1.g14230.1.am.mkhc, Zjn_sc00069.1.g02630.1.am.mk, Zjn_sc00008.1.g06410.1.sm.mk, Zjn_sc00007.1.g00620.1.sm.mkhc

MapMan bin: Vesicle trafficking > post-Golgi trafficking
Identifier: 22.3
Parent bin: Vesicle trafficking
Child terms with annotated genes: Vesicle trafficking > post-Golgi trafficking > clathrin coated vesicle (CCV) machinery (50); Vesicle trafficking > post-Golgi trafficking > coat protein recruiting (19); Vesicle trafficking > post-Golgi trafficking > vacuolar protein sorting (15); Vesicle trafficking > post-Golgi trafficking > vesicle tethering (106); Vesicle trafficking > post-Golgi trafficking > target membrane fusion (73)
